MapMan bin: Solute transport > primary active transport > ABC superfamily > ABC1 family > subfamily ABCC transporter
Species: Cardamine hirsuta
Database: MapMan bin assignment (PLAZA 5.0)
Identifier: 24.1.3.1.2
Parent bin: Solute transport > primary active transport > ABC superfamily > ABC1 family

Genes assigned to this bin (15):
CARHR003460, CARHR003470, CARHR029780, CARHR029790, CARHR029800, CARHR087670, CARHR087680, CARHR087690, CARHR097150, CARHR104090, CARHR128780, CARHR143180, CARHR169540, CARHR170470, CARHR172970
